Organism: Davidia involucrata
Source: MapMan bin assignment (PLAZA 5.0)

Genes assigned to this bin (3):
- Dinv40535
- Dinv07534
- Dinv03586

MapMan bin: Protein modification > phosphorylation > protein aspartate phosphatase superfamily > FCP phosphatase families > subcluster H/CPL1-2 phosphatase
Identifier: 18.4.26.1.5
Parent bin: Protein modification > phosphorylation > protein aspartate phosphatase superfamily > FCP phosphatase families
